Organism: Cyanidioschyzon merolae
Source: MapMan bin assignment (Mercator4 X4, Ensembl Plants 39)

Genes assigned to this bin (1):
- CYME_CMO284C (probable 3-oxo-5-alpha-steroid 4-dehydrogenase)

MapMan bin: Phytohormones > brassinosteroid > synthesis > steroid 5-alpha-reductase (DET2)
Identifier: 11.3.1.3
Parent bin: Phytohormones > brassinosteroid > synthesis
